Biosynthesis of various plant secondary metabolites - Anatilimnocola aquadivae NA78
KEGG pathway aaqd00999
Organism: Anatilimnocola aquadivae NA78
Genes are placed on KEGG's reference pathway by orthology. The organism may not use every step.
Only part of this genome's gene assignments is listed here.
Class: Metabolism > Biosynthesis of other secondary metabolites

Reactions:
  L-Methionine => S-Adenosyl-L-methionine. Orthophosphate + Diphosphate + S-Adenosyl-L-methionine <=> ATP + L-Methionine + H2O (R00177, EC 2.5.1.6). Catalysed by S-adenosylmethionine synthetase: metK (NA78x_002598).
